AGORA2 Lactobacillus rhamnosus ERR1203919: Aminosugar metabolism
Organism: Lactobacillus rhamnosus ERR1203919
12 reactions and 12 genes.
Reactions are grouped by the subsystem they have in other AGORA2 strains.

- N-acetyl-D-glucosamine 6-phosphate(2-) + H2O → Acetate + D-Glucosamine 6-phosphate in the cytoplasm. N-Acetylglucosamine-6-Phosphate Deacetylase (EC 3.5.1.25), encoded by ERR1203919.contigs.RAST.CDS.2945 or ERR1203919.contigs.RAST.CDS.379. Rhea 22939; KEGG R02059; MetaNetX MNXR95528.
- D-Glucosamine 6-phosphate + H2O → D-Fructose 6-phosphate + Ammonium in the cytoplasm. Glucosamine-6-Phosphate Deaminase (EC 3.5.99.6), encoded by ERR1203919.contigs.RAST.CDS.1361. Rhea 12175; KEGG R00765; MetaNetX MNXR99905.
- D-Fructose 6-phosphate + L-glutamine → D-Glucosamine 6-phosphate + L-glutamate in the cytoplasm. Glutamine-Fructose-6-Phosphate Transaminase (EC 2.6.1.16), encoded by ERR1203919.contigs.RAST.CDS.1673. MetaNetX MNXR100107.
- N,N-diacetylchitobiose + H2O ⇌ 2 N-acetyl-D-glucosamine in the cytoplasm. Hexosaminidase (EC 3.2.1.52), encoded by ERR1203919.contigs.RAST.CDS.105. MetaNetX MNXR5635.
- N-Acetyl-D-glucosamine 1-phosphate + H+ + UTP → Diphosphate + UDP-N-acetyl-alpha-D-glucosamine(2-) in the cytoplasm. UDP-N-Acetylglucosamine Diphosphorylase (EC 2.7.7.23), encoded by ERR1203919.contigs.RAST.CDS.1970 and ERR1203919.contigs.RAST.CDS.1970. MetaNetX MNXR105033.
- UDP-N-acetyl-alpha-D-glucosamine(2-) ⇌ UDP-N-acetyl-D-mannosamine in the cytoplasm. UDP-N-acetylglucosamine 2-epimerase (EC 5.1.3.14), encoded by ERR1203919.contigs.RAST.CDS.876. MetaNetX MNXR55976.
- UDP-N-acetyl-D-mannosamine + Undecaprenyl diphospho N-acetyl-glucosamine ⇌ N-Acetyl-beta-D-mannosaminyl-1,4-N-acetyl-D- glucosaminyldiphosphoundecaprenol + H+ + UDP in the cytoplasm. beta-1,4-N-acetylmannosaminyltransferase (EC 2.4.1.187), no gene assigned. MetaNetX MNXR71097.
- H2O + UDP-N-acetyl-alpha-D-glucosamine(2-) ⇌ N-acetyl-D-mannosamine + H+ + UDP in the cytoplasm. UDP-N-acetyl-D-glucosamine 2-epimerase (Hydrolysis) (EC 3.2.1.183, 5.1.3.14, 5.1.3.7), encoded by ERR1203919.contigs.RAST.CDS.876. KEGG R00414; MetaNetX MNXR105025.
- N-acetyl-D-mannosamine + ATP → N-acetyl-D-mannosamine 6-phosphate(2-) + ADP + H+ in the cytoplasm. N-Acetyl-D-Mannosamine Kinase (EC 2.7.1.60), encoded by ERR1203919.contigs.RAST.CDS.2463. Rhea 25256; KEGG R02705; MetaNetX MNXR95805.
- UDP-N-acetyl-alpha-D-glucosamine(2-) ⇌ UDP-N-acetyl-D-galactosamine(2-) in the cytoplasm. UDP-N-Acetylglucosamine 4-Epimerase (EC 5.1.3.7), encoded by ERR1203919.contigs.RAST.CDS.2633 or ERR1203919.contigs.RAST.CDS.871. MetaNetX MNXR55978.
- Phosphoenolpyruvate + UDP-N-acetyl-alpha-D-glucosamine(2-) ⇌ phosphate + UDP-N-acetyl-3-O-(1-carboxyvinyl)-D-glucosamine in the cytoplasm. UDP-N-acetylglucosamine 1-carboxyvinyltransferase (EC 2.5.1.7), encoded by ERR1203919.contigs.RAST.CDS.1989. MetaNetX MNXR55980.
- UDP-D-galactose(2-) → UDP-D-galacto-1,4-furanose in the cytoplasm. UDPgalactopyranose mutase (EC 5.4.99.9), encoded by ERR1203919.contigs.RAST.CDS.839. MetaNetX MNXR55999.